Organism: Oryza sativa Kitaake
Source: MapMan bin assignment (PLAZA 5.0)

Genes assigned to this bin (6):
OsKitaake02g299100, OsKitaake03g194900, OsKitaake03g195100, OsKitaake03g195300, OsKitaake03g237600, OsKitaake12g189200

MapMan bin: Solute transport > carrier-mediated transport > APC superfamily > APC family > amino acid transporter (LAT)
Identifier: 24.2.3.5.1
Parent bin: Solute transport > carrier-mediated transport > APC superfamily > APC family
